Protein neddylation in Brettanomyces nanus

Class: Protein modification. Proteins placed by automatic annotation (unreviewed entries).

Other members. Genes: FOA43_001710 (A0A875S0F0), FOA43_004549 (A0A875SAS1)
